AMP biosynthesis via salvage pathway in Pelusios castaneus

Class: Purine metabolism. Proteins placed by automatic annotation (unreviewed entries).

Sub-pathway: AMP from adenine
Step 1 of 1: adenine phosphoribosyltransferase (EC 2.4.2.7). Genes: ENSPCEG00000007970.1 (A0A8C8RUY3)
  AMP + diphosphate = 5-phospho-alpha-D-ribose 1-diphosphate + adenine [RHEA:16609]

Sub-pathway: AMP from adenosine
Step 1 of 1: adenosine kinase (EC 2.7.1.20). Genes: ENSPCEG00000020073.1 (A0A8C8SZ87)
  adenosine + ATP = AMP + ADP + H(+) [RHEA:20824]
